Vesicle trafficking > post-Golgi trafficking > vesicle tethering > TRAPP-II complex-specific components > component TRAPPC2L
Trochodendron aralioides, MapMan bin assignment (PLAZA 5.0)

Identifier: 22.3.4.6.3
Parent bin: Vesicle trafficking > post-Golgi trafficking > vesicle tethering > TRAPP-II complex-specific components

Genes assigned to this bin (1):
- TAR376G1105
